Organism: Davidia involucrata
Source: MapMan bin assignment (PLAZA 5.0)

Genes assigned to this bin (1):
- Dinv44537

MapMan bin: Cytoskeleton organisation > actin and tubulin folding > Prefoldin co-chaperone complex > component PFD2
Identifier: 20.3.2.2
Parent bin: Cytoskeleton organisation > actin and tubulin folding > Prefoldin co-chaperone complex
